Organism: Brachypodius melanocephalos. Proteins placed by automatic annotation (unreviewed entries).

Sub-pathway: 5-amino-1-(5-phospho-D-ribosyl)imidazole from N(2)-formyl-N(1)-(5-phospho-D-ribosyl)glycinamide
Step 2 of 2: phosphoribosylformylglycinamidine cyclo-ligase (EC 6.3.3.1); phosphoribosylamine--glycine ligase (EC 6.3.4.13); phosphoribosylglycinamide formyltransferase 1 (EC 2.1.2.2). Genes: Gart (BRAATR_R12966, A0A7K7M196)
  2-formamido-N(1)-(5-O-phospho-beta-D-ribosyl)acetamidine + ATP = 5-amino-1-(5-phospho-beta-D-ribosyl)imidazole + ADP + phosphate + H(+) [RHEA:23032]
  5-phospho-beta-D-ribosylamine + glycine + ATP = N(1)-(5-phospho-beta-D-ribosyl)glycinamide + ADP + phosphate + H(+) [RHEA:17453]
  N(1)-(5-phospho-beta-D-ribosyl)glycinamide + (6R)-10-formyltetrahydrofolate = N(2)-formyl-N(1)-(5-phospho-beta-D-ribosyl)glycinamide + (6S)-5,6,7,8-tetrahydrofolate + H(+) [RHEA:15053]

Sub-pathway: 5-amino-1-(5-phospho-D-ribosyl)imidazole-4-carboxamide from 5-amino-1-(5-phospho-D-ribosyl)imidazole-4-carboxylate
Step 2 of 2: adenylosuccinate lyase (EC 4.3.2.2). Genes: Adsl (BRAATR_R00597, A0A7K7MIE3)
  (2S)-2-[5-amino-1-(5-phospho-beta-D-ribosyl)imidazole-4-carboxamido]succinate = 5-amino-1-(5-phospho-beta-D-ribosyl)imidazole-4-carboxamide + fumarate [RHEA:23920]
  N(6)-(1,2-dicarboxyethyl)-AMP = fumarate + AMP [RHEA:16853]

Sub-pathway: IMP from 5-formamido-1-(5-phospho-D-ribosyl)imidazole-4-carboxamide
Step 1 of 1: IMP cyclohydrolase (EC 3.5.4.10); phosphoribosylaminoimidazolecarboxamide formyltransferase (EC 2.1.2.3). Genes: Atic (BRAATR_R12360, A0A7K7MC40)
  IMP + H2O = 5-formamido-1-(5-phospho-D-ribosyl)imidazole-4-carboxamide [RHEA:18445]
  (6R)-10-formyltetrahydrofolate + 5-amino-1-(5-phospho-beta-D-ribosyl)imidazole-4-carboxamide = 5-formamido-1-(5-phospho-D-ribosyl)imidazole-4-carboxamide + (6S)-5,6,7,8-tetrahydrofolate [RHEA:22192]
  10-formyldihydrofolate + 5-amino-1-(5-phospho-beta-D-ribosyl)imidazole-4-carboxamide = 5-formamido-1-(5-phospho-D-ribosyl)imidazole-4-carboxamide + 7,8-dihydrofolate [RHEA:59144]

Sub-pathway: N(1)-(5-phospho-D-ribosyl)glycinamide from 5-phospho-alpha-D-ribose 1-diphosphate
Step 1 of 2: amidophosphoribosyltransferase (EC 2.4.2.14). Genes: Ppat (BRAATR_R08671, A0A7K7MFG9)
  5-phospho-beta-D-ribosylamine + L-glutamate + diphosphate = 5-phospho-alpha-D-ribose 1-diphosphate + L-glutamine + H2O [RHEA:14905]

Not placed at a step:
Other members. Genes: Airc (BRAATR_R10330, A0A7K7MF81)

Pathway: IMP biosynthesis via de novo pathway (purine metabolism) in Brachypodius melanocephalos.
